Organism: Rattus norvegicus (translated from human by orthology)

Regulation collected from pathway and interaction resources:
Signalling regulators without a cited paper, each activates [this gene product]: Gip [KEGG]; Tph1 [HPMR, Wang]

Target: Gpr119
Identifier: Q7TQN8
Protein name: Glucose-dependent insulinotropic receptor